Protein homeostasis > proteolysis > cysteine-type peptidase activities > C15-class pyrrolidone-carboxylate peptidase
Chara braunii, MapMan bin assignment (PLAZA 5.0)

Identifier: 19.4.1.4
Parent bin: Protein homeostasis > proteolysis > cysteine-type peptidase activities

Genes assigned to this bin (1):
- CBR_g37642
